Organism: Chenopodium quinoa
Source: MapMan bin assignment (PLAZA 5.0)

Genes assigned to this bin (2):
- AUR62008169
- AUR62028746

MapMan bin: Phytohormone action > auxin > biosynthesis > indole-3-pyruvic acid (IPyA) pathway > tryptophan aminotransferase
Identifier: 11.2.1.1.1
Parent bin: Phytohormone action > auxin > biosynthesis > indole-3-pyruvic acid (IPyA) pathway
